Organism: Oryza sativa ssp. japonica
Source: MapMan bin assignment (PLAZA 5.0)

Genes assigned to this bin (1):
- LOC4344464 (chromatin assembly factor 1 subunit FAS2 homolog)

MapMan bin: Chromatin organisation > histone chaperone activities > CAF1 histone chaperone complex > component CAF1b/FAS2
Identifier: 12.2.1.2
Parent bin: Chromatin organisation > histone chaperone activities > CAF1 histone chaperone complex
